phaeogem Ectocarpus subulatus: 1D-myo-inositol hexakisphosphate biosynthesis III (Spirodela polyrrhiza)
Organism: Ectocarpus subulatus
3 reactions and 9 genes.

reaction | equation | compartment | EC | gene rule | PMID
inositol tetrakisphosphate 1-kinase | D-myo-inositol (3,4,5,6)-tetrakisphosphate + ATP <=> H+ + D-myo-inositol 1,3,4,5,6-pentakisphosphate + ADP | cytosol | - | (EsuBft1080_3) or (EsuBft30_15) or (EsuBft844_5 and EsuBft3168_2) or (EsuBft30_16) | -
inositol pentakisphosphate 2-kinase | ATP + D-myo-inositol 1,3,4,5,6-pentakisphosphate => ADP + phytate + H+ | cytosol | - | (EsuBft2064_8) or (EsuBft470_11) | -
1D-myo-inositol-3-phosphate lyase (isomerizing) | D-glucopyranose 6-phosphate => 1D-myo-inositol 3-monophosphate | cytosol | - | (EsuBft1584_4) or (EsuBft664_3) | -